(S)-allantoin degradation in Aureobasidium namibiae CBS 147.97

Class: Nitrogen metabolism. Proteins placed by automatic annotation (unreviewed entries).

Sub-pathway: allantoate from (S)-allantoin
Step 1 of 1: allantoinase (EC 3.5.2.5). Genes: M436DRAFT_83237 (A0A074WPL9)
  (S)-allantoin + H2O = allantoate + H(+) [RHEA:17029]
